Methylglyoxal degradation in Noviherbaspirillum humi

Class: Secondary metabolite metabolism. Proteins placed by automatic annotation (unreviewed entries).

Sub-pathway: (R)-lactate from methylglyoxal
Step 1 of 2: lactoylglutathione lyase (EC 4.4.1.5). Genes: SAMN06265795_11548 (A0A239K8V6)
  (R)-S-lactoylglutathione = methylglyoxal + glutathione [RHEA:19069]
Step 2 of 2: hydroxyacylglutathione hydrolase (EC 3.1.2.6). Genes: gloB (SAMN06265795_102132, A0A239DFE0)
  an S-(2-hydroxyacyl)glutathione + H2O = a 2-hydroxy carboxylate + glutathione + H(+) [RHEA:21864]

Not placed at a step:
Other members. Genes: SAMN06265795_103236 (A0A239F802)
